DNA damage response > DNA repair polymerase activities
Oryza sativa Kitaake, MapMan bin assignment (PLAZA 5.0)

Identifier: 14.2
Parent bin: DNA damage response
Child terms with annotated genes: DNA damage response > DNA repair polymerase activities > DNA polymerase eta (POLH) (1); DNA damage response > DNA repair polymerase activities > DNA polymerase theta (TEB) (1); DNA damage response > DNA repair polymerase activities > DNA polymerase kappa (POLK) (1); DNA damage response > DNA repair polymerase activities > DNA polymerase lambda (POLL) (1); DNA damage response > DNA repair polymerase activities > DNA polymerase (REV1) (1); DNA damage response > DNA repair polymerase activities > DNA polymerase zeta heterodimer (2)

DNA damage response > DNA repair polymerase activities > DNA polymerase eta (POLH) (1):
OsKitaake01g331400

DNA damage response > DNA repair polymerase activities > DNA polymerase theta (TEB) (1):
- OsKitaake12g100400

DNA damage response > DNA repair polymerase activities > DNA polymerase kappa (POLK) (1):
- OsKitaake03g256400

DNA damage response > DNA repair polymerase activities > DNA polymerase lambda (POLL) (1):
OsKitaake06g093800

DNA damage response > DNA repair polymerase activities > DNA polymerase (REV1) (1):
OsKitaake06g261900

DNA damage response > DNA repair polymerase activities > DNA polymerase zeta heterodimer (2):
OsKitaake07g267000, OsKitaake08g229300
